One subsystem of cokagem C.okamuranus carotenoid curated, a genome-scale metabolic model of Cladosiphon okamuranus: 4 reactions and 3 genes.

- S-adenosyl-L-methionine + γ-tocotrienol → H+ + S-adenosyl-L-homocysteine + α-tocotrienol in the cytosol. γ-tocotrienol methyltransferase, encoded by g7859.t1.
- δ-tocotrienol + S-adenosyl-L-methionine → S-adenosyl-L-homocysteine + β-tocotrienol + H+ in the cytosol. δ-tocotrienol methyltransferase, encoded by g7859.t1.
- geranylgeranyl diphosphate + H+ + homogentisate → diphosphate + CO2 + 2-methyl-6-geranylgeranyl-1,4-benzoquinol in the cytosol. homogentisate geranylgeranyl transferase, encoded by g11494.t1.
- 2-methyl-6-geranylgeranyl-1,4-benzoquinol + S-adenosyl-L-methionine → S-adenosyl-L-homocysteine + H+ + 2,3-dimethyl-6-geranylgeranyl-1,4-benzoquinol in the cytosol. 2-methyl-6-geranylgeranyl-1,4-benzoquinol methyltransferase, encoded by g7719.t1.

Subsystem: vitamin E biosynthesis (tocotrienols)